Pathway: Nicotinate and nicotinamide metabolism - Blautia liquoris
KEGG pathway bliq00760
Organism: Blautia liquoris (Prokaryotes > Bacteria > Clostridia > Blautia)
Genes are placed on KEGG's reference pathway by orthology. The organism may not use every step.
Only part of this genome's gene assignments is listed here.
Class: Metabolism > Metabolism of cofactors and vitamins

Reactions
Nicotinate D-ribonucleotide <=> Deamino-NAD+. ATP + Nicotinate D-ribonucleotide <=> Diphosphate + Deamino-NAD+ (R03005, EC 2.7.7.18). Catalysed by nicotinate-nucleotide adenylyltransferase: nadD (INP51_07360).
Nicotinate D-ribonucleotide <=> Nicotinate. Nicotinate D-ribonucleotide + Diphosphate + ADP + Orthophosphate <=> Nicotinate + 5-Phospho-alpha-D-ribose 1-diphosphate + ATP + H2O + H+ (R01724, EC 6.3.4.21). Catalysed by nicotinate phosphoribosyltransferase: INP51_15425.
Nicotinamide D-ribonucleotide <=> NAD+. ATP + Nicotinamide D-ribonucleotide <=> Diphosphate + NAD+ (R00137, EC 2.7.7.18). Catalysed by nicotinate-nucleotide adenylyltransferase: nadD.
